# Cyanoamino acid metabolism - Rhizobium anhuiense bv. trifolii
KEGG pathway raw00460
Organism: Rhizobium anhuiense bv. trifolii (Prokaryotes > Bacteria > Alphaproteobacteria > Rhizobium)
Genes are placed on KEGG's reference pathway by orthology. The organism may not use every step.
Class: Metabolism > Metabolism of other amino acids

[Reactions]
- Formamide => Ammonia. Formamide + H2O <=> Formate + Ammonia (R00524, EC 3.5.1.49). Catalysed by formamidase: NE851_06080.
- alpha-Aminopropiononitrile => Alanine. alpha-Aminopropiononitrile + 2 H2O <=> Alanine + Ammonia (R03542, EC 3.5.5.1). Catalysed by nitrilase: NE851_13285.
- gamma-Amino-gamma-cyanobutanoate => Glutamate. gamma-Amino-gamma-cyanobutanoate + 2 H2O <=> Glutamate + Ammonia (R01887, EC 3.5.5.1). Catalysed by nitrilase: NE851_13285.
- 3-Cyano-L-alanine => gamma-Glutamyl-beta-cyanoalanine. 3-Cyano-L-alanine + L-Glutamate <=> gamma-Glutamyl-beta-cyanoalanine + H2O (R03970, EC 2.3.2.2). Catalysed by gamma-glutamyltranspeptidase / glutathione hydrolase: NE851_08935, ggt (NE851_29435).
- 3-Aminopropiononitrile => gamma-Glutamyl-beta-aminopropiononitrile. 3-Aminopropiononitrile + L-Glutamate <=> gamma-Glutamyl-beta-aminopropiononitrile + H2O (R03971, EC 2.3.2.2). Catalysed by gamma-glutamyltranspeptidase / glutathione hydrolase: NE851_08935, ggt.
- Dhurrin => (S)-4-Hydroxymandelonitrile. Dhurrin + H2O <=> (S)-4-Hydroxymandelonitrile + beta-D-Glucose (R10035, EC 3.2.1.21). Catalysed by beta-glucosidase: NE851_01835, NE851_32930; beta-glucosidase: NE851_30095.
- Glycine <=> L-Serine. 5,10-Methylenetetrahydrofolate + Glycine + H2O <=> Tetrahydrofolate + L-Serine (R00945, EC 2.1.2.1). Catalysed by glycine hydroxymethyltransferase: NE851_07080, NE851_17885.
- Prunasin => Mandelonitrile. Prunasin + H2O <=> Mandelonitrile + D-Glucose (R02558, EC 3.2.1.21). Catalysed by beta-glucosidase: NE851_01835, NE851_32930; beta-glucosidase: NE851_30095.
- Amygdalin => Prunasin. Prunasin + D-Glucose <=> Amygdalin + H2O (R02985, EC 3.2.1.21). Catalysed by beta-glucosidase: NE851_01835, NE851_32930; beta-glucosidase: NE851_30095.
- Lotaustralin => (2R)-2-Hydroxy-2-methylbutanenitrile. Lotaustralin + H2O <=> (2R)-2-Hydroxy-2-methylbutanenitrile + beta-D-Glucose (R10039, EC 3.2.1.21). Catalysed by beta-glucosidase: NE851_01835, NE851_32930; beta-glucosidase: NE851_30095.
- Linamarin => Acetone cyanohydrin. Linamarin + H2O <=> Acetone cyanohydrin + beta-D-Glucose (R10040, EC 3.2.1.21). Catalysed by beta-glucosidase: NE851_01835, NE851_32930; beta-glucosidase: NE851_30095.
